Thiamine diphosphate biosynthesis in Sporolactobacillus inulinus CASD

Class: Cofactor biosynthesis. Proteins placed by automatic annotation (unreviewed entries).

Sub-pathway: 4-methyl-5-(2-phosphoethyl)-thiazole from 5-(2-hydroxyethyl)-4-methylthiazole
Step 1 of 1: hydroxyethylthiazole kinase (EC 2.7.1.50). Genes: thiM (SINU_07225, A0A0U1QP91)
  5-(2-hydroxyethyl)-4-methylthiazole + ATP = 4-methyl-5-(2-phosphooxyethyl)-thiazole + ADP + H(+) [RHEA:24212]

Sub-pathway: thiamine phosphate from 4-amino-2-methyl-5-diphosphomethylpyrimidine and 4-methyl-5-(2-phosphoethyl)-thiazole
Step 1 of 1: thiamine phosphate synthase (EC 2.5.1.3). Genes: thiE (SINU_07235, A0A0U1QP61)
  2-[(2R,5Z)-2-carboxy-4-methylthiazol-5(2H)-ylidene]ethyl phosphate + 4-amino-2-methyl-5-(diphosphooxymethyl)pyrimidine + 2 H(+) = thiamine phosphate + CO2 + diphosphate [RHEA:47844]
  4-methyl-5-(2-phosphooxyethyl)-thiazole + 4-amino-2-methyl-5-(diphosphooxymethyl)pyrimidine + H(+) = thiamine phosphate + diphosphate [RHEA:22328]
  2-(2-carboxy-4-methylthiazol-5-yl)ethyl phosphate + 4-amino-2-methyl-5-(diphosphooxymethyl)pyrimidine + 2 H(+) = thiamine phosphate + CO2 + diphosphate [RHEA:47848]

Not placed at a step:
Member: tRNA uracil 4-sulfurtransferase (EC 2.8.1.4). Genes: thiI (SINU_05945, A0A0U1QPY9)
  [ThiI sulfur-carrier protein]-S-sulfanyl-L-cysteine + a uridine in tRNA + 2 reduced [2Fe-2S]-[ferredoxin] + ATP + H(+) = [ThiI sulfur-carrier protein]-L-cysteine + a 4-thiouridine in tRNA + 2 oxidized [2Fe-2S]-[ferredoxin] + AMP + diphosphate [RHEA:24176]
  [ThiS sulfur-carrier protein]-C-terminal Gly-Gly-AMP + S-sulfanyl-L-cysteinyl-[cysteine desulfurase] + AH2 = [ThiS sulfur-carrier protein]-C-terminal-Gly-aminoethanethioate + L-cysteinyl-[cysteine desulfurase] + A + AMP + 2 H(+) [RHEA:43340]
Member: aminopyrimidine aminohydrolase (EC 3.5.99.2). Genes: SINU_07220 (A0A0U1QP98)
  4-amino-5-aminomethyl-2-methylpyrimidine + H2O = 4-amino-5-hydroxymethyl-2-methylpyrimidine + NH4(+) [RHEA:31799]
  thiamine + H2O = 5-(2-hydroxyethyl)-4-methylthiazole + 4-amino-5-hydroxymethyl-2-methylpyrimidine + H(+) [RHEA:17509]
